Organism: Gossypium anomalum. Proteins placed by automatic annotation (unreviewed entries).

Sub-pathway: L-tryptophan from chorismate
Step 4 of 5: indole-3-glycerol-phosphate synthase (EC 4.1.1.48). Genes: CXB51_017136 (A0A8J5ZIK6), CXB51_027621 (A0A8J6CP07)
  1-(2-carboxyphenylamino)-1-deoxy-D-ribulose 5-phosphate + H(+) = (1S,2R)-1-C-(indol-3-yl)glycerol 3-phosphate + CO2 + H2O [RHEA:23476]
Step 5 of 5: tryptophan synthase (EC 4.2.1.20). Genes: CXB51_013719 (A0A8J5YWJ2), CXB51_020348 (A0A8J5Z1V4)
  (1S,2R)-1-C-(indol-3-yl)glycerol 3-phosphate + L-serine = D-glyceraldehyde 3-phosphate + L-tryptophan + H2O [RHEA:10532]

Not placed at a step:
Other members. Genes: CXB51_024995 (A0A8J5YGW1), CXB51_016272 (A0A8J5Z4F5), CXB51_002834 (A0A8J5ZZK8), CXB51_010602 (A0A8J6D2A1)

Pathway: L-tryptophan biosynthesis (amino-acid biosynthesis) in Gossypium anomalum.
